Regulon: Pavir.5KG742600 targets
Species: Panicum virgatum
Database: PlantRegMap
Method: promoter motif matches that lie in conserved elements or pass the FunTFBS conservation filter

Targets with a functional binding site (FunTFBS) (151):
Pavir.1KG036200, Pavir.1KG065500, Pavir.1KG126400, Pavir.1KG134200, Pavir.1KG157300, Pavir.1KG280300, Pavir.1KG368800, Pavir.1KG408600, Pavir.1KG550500, Pavir.1NG093600, Pavir.1NG108900, Pavir.1NG126400, Pavir.1NG240900, Pavir.1NG309000, Pavir.1NG561600, Pavir.2KG001500, Pavir.2KG037700, Pavir.2KG166800, Pavir.2KG293600, Pavir.2KG329600, Pavir.2KG430000, Pavir.2KG430400, Pavir.2KG490800, Pavir.2KG542700, Pavir.2KG593500,
Pavir.2NG043500, Pavir.2NG215200, Pavir.2NG318100, Pavir.2NG503500, Pavir.2NG503700, Pavir.2NG512200, Pavir.2NG544400, Pavir.2NG583500, Pavir.2NG598500, Pavir.2NG620700, Pavir.2NG636700, Pavir.3KG003600, Pavir.3KG046500, Pavir.3KG067700, Pavir.3KG078900, Pavir.3KG124200, Pavir.3KG142400, Pavir.3KG142500, Pavir.3KG168200, Pavir.3KG172600, Pavir.3KG259500, Pavir.3KG265800, Pavir.3KG294100, Pavir.3KG310300, Pavir.3KG313900,
Pavir.3KG358800, Pavir.3KG399100, Pavir.3KG415900, Pavir.3KG536000, Pavir.3NG105000, Pavir.3NG292100, Pavir.3NG319200, Pavir.3NG320900, Pavir.4KG006200, Pavir.4KG032600, Pavir.4KG097400, Pavir.4KG133400, Pavir.4KG158900, Pavir.4NG023900, Pavir.4NG077400, Pavir.4NG097800, Pavir.4NG122500, Pavir.4NG268500, Pavir.4NG327000, Pavir.4NG340500, Pavir.5KG044700, Pavir.5KG050900, Pavir.5KG166800, Pavir.5KG300300, Pavir.5KG320600,
Pavir.5KG394600, Pavir.5KG467600, Pavir.5KG520400, Pavir.5KG556800, Pavir.5KG556900, Pavir.5KG567700, Pavir.5KG567800, Pavir.5KG616900, Pavir.5NG044900, Pavir.5NG133500, Pavir.5NG151500, Pavir.5NG329700, Pavir.5NG357900, Pavir.5NG370200, Pavir.6KG029100, Pavir.6KG033500, Pavir.6KG059900, Pavir.6KG163600, Pavir.6KG216400, Pavir.6KG374900, Pavir.6KG391700, Pavir.6NG032400, Pavir.6NG267400, Pavir.6NG341300, Pavir.7KG120400,
Pavir.7KG339600, Pavir.7NG041200, Pavir.7NG233500, Pavir.7NG320400, Pavir.7NG407200, Pavir.8KG001900, Pavir.8KG071800, Pavir.8KG173700, Pavir.8KG194000, Pavir.8KG345100, Pavir.8KG364600, Pavir.8KG364800, Pavir.8NG014700, Pavir.8NG025600, Pavir.8NG103800, Pavir.8NG138300, Pavir.8NG239800, Pavir.8NG253000, Pavir.8NG315100, Pavir.9KG107800, Pavir.9KG111600, Pavir.9KG186800, Pavir.9KG230900, Pavir.9KG397400, Pavir.9KG429300,
Pavir.9KG443400, Pavir.9KG512800, Pavir.9KG616400, Pavir.9NG143000, Pavir.9NG161600, Pavir.9NG249100, Pavir.9NG279000, Pavir.9NG301600, Pavir.9NG341000, Pavir.9NG351500, Pavir.9NG434200, Pavir.9NG443800, Pavir.9NG603600, Pavir.9NG606100, Pavir.9NG637400, Pavir.9NG685100, Pavir.9NG756500, Pavir.J090900, Pavir.J204000, Pavir.J226500, Pavir.J363700, Pavir.J576900, Pavir.J622700, Pavir.J638400, Pavir.J672100,
Pavir.J696200

Targets with a motif in a conserved element (351):
Pavir.1KG027900, Pavir.1KG032700, Pavir.1KG085200, Pavir.1KG117300, Pavir.1KG146400, Pavir.1KG181700, Pavir.1KG218300, Pavir.1KG257500, Pavir.1KG284600, Pavir.1KG338200, Pavir.1KG421600, Pavir.1KG427900, Pavir.1KG452900, Pavir.1KG511400, Pavir.1NG021300, Pavir.1NG038700, Pavir.1NG039900, Pavir.1NG073400, Pavir.1NG173700, Pavir.1NG215400, Pavir.1NG238800, Pavir.1NG259300, Pavir.1NG367100, Pavir.1NG371900, Pavir.1NG396100,
Pavir.1NG417600, Pavir.1NG429500, Pavir.1NG462200, Pavir.1NG469800, Pavir.1NG482300, Pavir.1NG498400, Pavir.1NG505900, Pavir.1NG527600, Pavir.1NG537100, Pavir.2KG000800, Pavir.2KG028100, Pavir.2KG071300, Pavir.2KG081500, Pavir.2KG081600, Pavir.2KG162600, Pavir.2KG168600, Pavir.2KG247900, Pavir.2KG274000, Pavir.2KG303400, Pavir.2KG325400, Pavir.2KG326600, Pavir.2KG358200, Pavir.2KG376400, Pavir.2KG401900, Pavir.2KG421900,
Pavir.2KG454500, Pavir.2KG454600, Pavir.2KG464900, Pavir.2KG470700, Pavir.2KG478000, Pavir.2KG482600, Pavir.2KG499800, Pavir.2KG519800, Pavir.2KG524700, Pavir.2KG530800, Pavir.2KG555400, Pavir.2KG556000, Pavir.2NG003600, Pavir.2NG030600, Pavir.2NG062900, Pavir.2NG063700, Pavir.2NG089400, Pavir.2NG111300, Pavir.2NG117500, Pavir.2NG117700, Pavir.2NG123900, Pavir.2NG149700, Pavir.2NG195600, Pavir.2NG199400, Pavir.2NG213300,
Pavir.2NG254800, Pavir.2NG268000, Pavir.2NG287400, Pavir.2NG306500, Pavir.2NG307300, Pavir.2NG313700, Pavir.2NG325900, Pavir.2NG372000, Pavir.2NG405600, Pavir.2NG406200, Pavir.2NG415900, Pavir.2NG425700, Pavir.2NG464400, Pavir.2NG486600, Pavir.2NG489000, Pavir.2NG497600, Pavir.2NG520500, Pavir.2NG520600, Pavir.2NG528000, Pavir.2NG535300, Pavir.2NG567800, Pavir.2NG567900, Pavir.2NG586200, Pavir.2NG622100, Pavir.2NG622200,
Pavir.2NG635600, Pavir.3KG049800, Pavir.3KG085200, Pavir.3KG124300, Pavir.3KG148700, Pavir.3KG196600, Pavir.3KG235800, Pavir.3KG239900, Pavir.3KG253900, Pavir.3KG284000, Pavir.3KG295700, Pavir.3KG321700, Pavir.3KG324000, Pavir.3KG324100, Pavir.3KG330700, Pavir.3KG371900, Pavir.3KG380000, Pavir.3KG397400, Pavir.3KG404700, Pavir.3KG405900, Pavir.3KG434600, Pavir.3KG465300, Pavir.3KG490300, Pavir.3KG505200, Pavir.3KG558700,
Pavir.3KG559700, Pavir.3NG021100, Pavir.3NG030000, Pavir.3NG032400, Pavir.3NG096900, Pavir.3NG200900, Pavir.3NG211700, Pavir.3NG226200, Pavir.3NG233000, Pavir.3NG256500, Pavir.3NG262600, Pavir.3NG264800, Pavir.3NG289800, Pavir.3NG292300, Pavir.4KG160900, Pavir.4KG190900, Pavir.4KG191000, Pavir.4KG196000, Pavir.4KG212700, Pavir.4KG231800, Pavir.4KG237000, Pavir.4KG237900, Pavir.4KG309600, Pavir.4KG309700, Pavir.4KG339000,
Pavir.4KG341100, Pavir.4KG385200, Pavir.4KG403900, Pavir.4NG003500, Pavir.4NG034200, Pavir.4NG043800, Pavir.4NG107200, Pavir.4NG108600, Pavir.4NG154700, Pavir.4NG181600, Pavir.4NG181700, Pavir.4NG187100, Pavir.4NG255400, Pavir.4NG290000, Pavir.5KG043800, Pavir.5KG047100, Pavir.5KG047200, Pavir.5KG047400, Pavir.5KG053000, Pavir.5KG063700, Pavir.5KG063800, Pavir.5KG126500, Pavir.5KG146500, Pavir.5KG166700, Pavir.5KG211700,
Pavir.5KG211800, Pavir.5KG215000, Pavir.5KG261100, Pavir.5KG263300, Pavir.5KG267500, Pavir.5KG274400, Pavir.5KG274500, Pavir.5KG321800, Pavir.5KG328800, Pavir.5KG354000, Pavir.5KG356800, Pavir.5KG369800, Pavir.5KG533400, Pavir.5KG598400, Pavir.5KG606700, Pavir.5KG625800, Pavir.5KG666600, Pavir.5KG669600, Pavir.5KG768900, Pavir.5NG044300, Pavir.5NG047100, Pavir.5NG047300, Pavir.5NG049900, Pavir.5NG067500, Pavir.5NG120100,
Pavir.5NG122600, Pavir.5NG170900, Pavir.5NG209800, Pavir.5NG235100, Pavir.5NG246400, Pavir.5NG331000, Pavir.5NG356800, Pavir.5NG432300, Pavir.5NG441800, Pavir.5NG452600, Pavir.5NG587600, Pavir.5NG599000, Pavir.5NG636200, Pavir.6KG059100, Pavir.6KG063600, Pavir.6KG064200, Pavir.6KG143400, Pavir.6KG157200, Pavir.6KG209400, Pavir.6KG210400, Pavir.6KG257800, Pavir.6KG345600, Pavir.6KG352600, Pavir.6KG352700, Pavir.6KG362000,
Pavir.6KG368100, Pavir.6KG404500, Pavir.6NG016900, Pavir.6NG025800, Pavir.6NG033500, Pavir.6NG057800, Pavir.6NG096200, Pavir.6NG111300, Pavir.6NG117500, Pavir.6NG160000, Pavir.6NG179000, Pavir.6NG235900, Pavir.6NG270300, Pavir.6NG309500, Pavir.6NG341800, Pavir.6NG352900, Pavir.6NG353000, Pavir.6NG358100, Pavir.7KG108300, Pavir.7KG143700, Pavir.7KG152900, Pavir.7KG158100, Pavir.7KG182400, Pavir.7KG182800, Pavir.7KG215800,
Pavir.7KG216500, Pavir.7KG231100, Pavir.7KG250800, Pavir.7KG273300, Pavir.7KG322800, Pavir.7KG334900, Pavir.7KG342300, Pavir.7KG358600, Pavir.7KG415900, Pavir.7NG148000, Pavir.7NG240400, Pavir.7NG265400, Pavir.7NG344800, Pavir.7NG384100, Pavir.8KG016100, Pavir.8KG050000, Pavir.8KG062100, Pavir.8KG067000, Pavir.8KG257700, Pavir.8KG257800, Pavir.8KG281200, Pavir.8KG362500, Pavir.8KG379600, Pavir.8KG379700, Pavir.8NG047100,
Pavir.8NG085600, Pavir.8NG120300, Pavir.8NG128900, Pavir.8NG197900, Pavir.8NG209900, Pavir.9KG029600, Pavir.9KG034300, Pavir.9KG077000, Pavir.9KG091600, Pavir.9KG130400, Pavir.9KG133600, Pavir.9KG133700, Pavir.9KG159900, Pavir.9KG241300, Pavir.9KG308200, Pavir.9KG321400, Pavir.9KG346800, Pavir.9KG453600, Pavir.9KG467600, Pavir.9KG477600, Pavir.9KG479600, Pavir.9KG494900, Pavir.9KG528000, Pavir.9KG555900, Pavir.9KG561400,
Pavir.9KG563100, Pavir.9KG578900, Pavir.9KG622300, Pavir.9NG013700, Pavir.9NG041500, Pavir.9NG047000, Pavir.9NG051900, Pavir.9NG074700, Pavir.9NG103100, Pavir.9NG130200, Pavir.9NG134200, Pavir.9NG134300, Pavir.9NG140900, Pavir.9NG143600, Pavir.9NG193400, Pavir.9NG247900, Pavir.9NG253100, Pavir.9NG253200, Pavir.9NG278600, Pavir.9NG292900, Pavir.9NG297100, Pavir.9NG400000, Pavir.9NG447400, Pavir.9NG455800, Pavir.9NG458100,
Pavir.9NG458200, Pavir.9NG568200, Pavir.9NG604100, Pavir.9NG642000, Pavir.9NG682500, Pavir.9NG687300, Pavir.9NG694100, Pavir.9NG761400, Pavir.9NG767500, Pavir.9NG777700, Pavir.9NG789900, Pavir.9NG802400, Pavir.9NG816800, Pavir.9NG817100, Pavir.9NG851800, Pavir.J266200, Pavir.J266500, Pavir.J296000, Pavir.J296200, Pavir.J310600, Pavir.J323300, Pavir.J394500, Pavir.J419600, Pavir.J466100, Pavir.J523300,
Pavir.J755700
